RNA processing > organelle machinery > RNA modification > rRNA methylation
Eucalyptus grandis, MapMan bin assignment (PLAZA 5.0)

Identifier: 16.11.3.2
Parent bin: RNA processing > organelle machinery > RNA modification
Child terms with annotated genes: RNA processing > organelle machinery > RNA modification > rRNA methylation > rRNA methyltransferase (CMAL) (1)

RNA processing > organelle machinery > RNA modification > rRNA methylation > rRNA methyltransferase (CMAL) (1):
LOC104437280
